CDP-diacylglycerol biosynthesis in Kutzneria buriramensis

Class: Phospholipid metabolism. Proteins placed by automatic annotation (unreviewed entries).

Sub-pathway: CDP-diacylglycerol from sn-glycerol 3-phosphate
Step 3 of 3: phosphatidate cytidylyltransferase (EC 2.7.7.41). Genes: BCF44_112390 (A0A3E0HB81)
  a 1,2-diacyl-sn-glycero-3-phosphate + CTP + H(+) = a CDP-1,2-diacyl-sn-glycerol + diphosphate [RHEA:16229]
